Thiamine metabolism - Aquitalea sp. USM4
KEGG pathway aqs00730
Organism: Aquitalea sp. USM4 (Prokaryotes > Bacteria > Betaproteobacteria > Aquitalea)
Genes are placed on KEGG's reference pathway by orthology. The organism may not use every step.
Class: Metabolism > Metabolism of cofactors and vitamins

## Thiamine biosynthesis, prokaryotes, AIR (+ DXP/tyrosine) => TMP/TPP (module M00127, partly present)
1) Sulfur-carrier protein => Adenylyl-[sulfur-carrier protein]. Reaction R07459. No gene is listed for this step.
2) Adenylyl-[sulfur-carrier protein] => Thiocarboxy-[sulfur-carrier protein]. Reaction R07461. No gene is listed for this step.
3) New starting compound: L-Tyrosine => Iminoglycine. Reaction R10246. No gene is listed for this step.
4) 1-Deoxy-D-xylulose 5-phosphate + Iminoglycine + Thiocarboxy-[sulfur-carrier protein] => 2-[(2R,5Z)-2-Carboxy-4-methylthiazol-5(2H)-ylidene]ethyl phosphate. 1-Deoxy-D-xylulose 5-phosphate + Iminoglycine + Thiocarboxy-[sulfur-carrier protein] <=> 2-[(2R,5Z)-2-Carboxy-4-methylthiazol-5(2H)-ylidene]ethyl phosphate + Sulfur-carrier protein + 2 H2O (R10247, EC 2.8.1.10). Catalysed by thiazole synthase: DKK66_04140.
5) 2-[(2R,5Z)-2-Carboxy-4-methylthiazol-5(2H)-ylidene]ethyl phosphate => 2-(2-Carboxy-4-methylthiazol-5-yl)ethyl phosphate. Reaction R09977. No gene is listed for this step.
6) New starting compound: Aminoimidazole ribotide => 4-Amino-2-methyl-5-(phosphooxymethyl)pyrimidine. Aminoimidazole ribotide + S-Adenosyl-L-methionine <=> 4-Amino-2-methyl-5-(phosphooxymethyl)pyrimidine + 5'-Deoxyadenosine + L-Methionine + Formate + CO (R03472, EC 4.1.99.17). Catalysed by phosphomethylpyrimidine synthase: DKK66_07640.
7) 4-Amino-2-methyl-5-(phosphooxymethyl)pyrimidine => 4-Amino-5-hydroxymethyl-2-methylpyrimidine diphosphate. ATP + 4-Amino-2-methyl-5-(phosphooxymethyl)pyrimidine <=> ADP + 4-Amino-5-hydroxymethyl-2-methylpyrimidine diphosphate (R04509, EC 2.7.4.7). Catalysed by hydroxymethylpyrimidine/phosphomethylpyrimidine kinase: DKK66_07545.
8) 4-Amino-5-hydroxymethyl-2-methylpyrimidine diphosphate + 2-(2-Carboxy-4-methylthiazol-5-yl)ethyl phosphate => Thiamin monophosphate. 4-Amino-5-hydroxymethyl-2-methylpyrimidine diphosphate + 2-(2-Carboxy-4-methylthiazol-5-yl)ethyl phosphate <=> Thiamin monophosphate + Diphosphate + CO2 (R10712, EC 2.5.1.3). Catalysed by thiamine-phosphate pyrophosphorylase: DKK66_07550.
9) Thiamin monophosphate => Thiamin diphosphate. ATP + Thiamin monophosphate <=> ADP + Thiamin diphosphate (R00617, EC 2.7.4.16). Catalysed by thiamine-monophosphate kinase: thiL (DKK66_18215).

## Thiamine salvage pathway, HMP/HET => TMP (module M00899, partly present)
1) 5-(2-Hydroxyethyl)-4-methylthiazole => 4-Methyl-5-(2-phosphooxyethyl)thiazole. Reaction R04448. No gene is listed for this step.
2) New starting compound: 4-Amino-5-hydroxymethyl-2-methylpyrimidine => 4-Amino-2-methyl-5-(phosphooxymethyl)pyrimidine. ATP + 4-Amino-5-hydroxymethyl-2-methylpyrimidine <=> ADP + 4-Amino-2-methyl-5-(phosphooxymethyl)pyrimidine (R03471, EC 2.7.1.49). Catalysed by hydroxymethylpyrimidine/phosphomethylpyrimidine kinase: DKK66_07545.
3) 4-Amino-2-methyl-5-(phosphooxymethyl)pyrimidine => 4-Amino-5-hydroxymethyl-2-methylpyrimidine diphosphate. Reaction R04509 (DKK66_07545), as in step 7 of module M00127.
4) 4-Amino-5-hydroxymethyl-2-methylpyrimidine diphosphate + 4-Methyl-5-(2-phosphooxyethyl)thiazole => Thiamin monophosphate. 4-Amino-5-hydroxymethyl-2-methylpyrimidine diphosphate + 4-Methyl-5-(2-phosphooxyethyl)thiazole <=> Diphosphate + Thiamin monophosphate (R03223, EC 2.5.1.3). Catalysed by thiamine-phosphate pyrophosphorylase: DKK66_07550.

## Further reactions
* Thiamin monophosphate => Thiamine. Thiamin monophosphate + H2O <=> Thiamine + Orthophosphate (R02135, EC 3.1.3.100). Catalysed by ribosome biogenesis GTPase / thiamine phosphate phosphatase: rsgA (DKK66_18160).
* Thiamin diphosphate => Thiamin monophosphate. Thiamin diphosphate + H2O <=> Thiamin monophosphate + Orthophosphate (R00615, EC 3.6.1.-). Catalysed by ribosome biogenesis GTPase / thiamine phosphate phosphatase: rsgA.
* Thiamin diphosphate => Thiamin triphosphate. Thiamin diphosphate + ADP <=> Thiamin triphosphate + AMP (R11319, EC 2.7.4.3). Catalysed by adenylate kinase: DKK66_03590.
* D-Glyceraldehyde 3-phosphate + Pyruvate => 1-Deoxy-D-xylulose 5-phosphate. Pyruvate + D-Glyceraldehyde 3-phosphate <=> 1-Deoxy-D-xylulose 5-phosphate + CO2 (R05636, EC 2.2.1.7). Catalysed by 1-deoxy-D-xylulose-5-phosphate synthase: DKK66_13970.
* [Enzyme]-cysteine + L-Cysteine => [Enzyme]-S-sulfanylcysteine. [Enzyme]-cysteine + L-Cysteine <=> [Enzyme]-S-sulfanylcysteine + L-Alanine (R07460, EC 2.8.1.7). Catalysed by cysteine desulfurase: DKK66_10985.

## Compounds on the reference map, across all species
NAD+; Pyridoxal phosphate; Pyruvate; Glycine; Thiamin diphosphate; L-Tyrosine; L-Cysteine; D-Glyceraldehyde 3-phosphate; Thiamine; Thiamin monophosphate; 4-Amino-5-hydroxymethyl-2-methylpyrimidine; Thiamine acetic acid; Thiamin triphosphate; Aminoimidazole ribotide; 5-(2-Hydroxyethyl)-4-methylthiazole; 4-Methyl-5-(2-phosphooxyethyl)thiazole; 4-Amino-2-methyl-5-(phosphooxymethyl)pyrimidine; 4-Amino-5-hydroxymethyl-2-methylpyrimidine diphosphate; Thiamine aldehyde; 1-Deoxy-D-xylulose 5-phosphate; Iminoglycine; Sulfur-carrier protein; [Enzyme]-cysteine; [Enzyme]-S-sulfanylcysteine; Adenylyl-[sulfur-carrier protein]; Thiocarboxy-[sulfur-carrier protein]; N-Formyl-4-amino-5-aminomethyl-2-methylpyrimidine; 2-[(2R,5Z)-2-Carboxy-4-methylthiazol-5(2H)-ylidene]ethyl phosphate; 2-(2-Carboxy-4-methylthiazol-5-yl)ethyl phosphate; 4-Amino-5-aminomethyl-2-methylpyrimidine; ADP-5-ethyl-4-methylthiazole-2-carboxylate

## Related pathways
* Glycolysis / Gluconeogenesis; Purine metabolism; Glycine, serine and threonine metabolism; Cysteine and methionine metabolism; Phenylalanine, tyrosine and tryptophan biosynthesis; Vitamin B6 metabolism
